Hexose metabolism in Pseudodesulfovibrio hydrargyri

Class: Carbohydrate metabolism. Proteins placed by automatic annotation (unreviewed entries).

Member: aldose 1-epimerase (EC 5.1.3.3). Genes: mro (BerOc1_02604, A0A1J5NBR9)
  alpha-D-glucose = beta-D-glucose [RHEA:10264]
